Selenocompound metabolism - Dermochelys coriacea (leatherback sea turtle)
KEGG pathway dcc00450
Organism: Dermochelys coriacea (leatherback sea turtle) (Eukaryotes > Animals > Reptiles > Testudines)
Derived from the reference map by orthology, which does not show that the pathway is active here.
Class: Metabolism > Metabolism of other amino acids

Reactions:
* L-Selenocysteine => L-Alanine + Hydrogen selenide. L-Selenocysteine + Reduced acceptor <=> Hydrogen selenide + L-Alanine + Acceptor (R03599, EC 4.4.1.16). Catalysed by selenocysteine lyase: SCLY (119861540).
* Hydrogen selenide => Selenophosphoric acid. ATP + Hydrogen selenide + H2O <=> AMP + Selenophosphoric acid + Orthophosphate (R03595, EC 2.7.9.3). Catalysed by selenide, water dikinase: 119847278, SEPHS1 (119862206).
* O-Phosphoseryl-tRNA(Sec) + Selenophosphoric acid => L-Selenocysteinyl-tRNA(Sec). O-Phosphoseryl-tRNA(Sec) + Selenophosphoric acid + H2O <=> L-Selenocysteinyl-tRNA(Sec) + 2 Orthophosphate (R08224, EC 2.9.1.2). Catalysed by O-phospho-L-seryl-tRNASec:L-selenocysteinyl-tRNA synthase: SEPSECS (119854428).
* Selenate => Adenylyl selenate. ATP + Selenate <=> Diphosphate + Adenylyl selenate (R04929, EC 2.7.7.4). Catalysed by 3'-phosphoadenosine 5'-phosphosulfate synthase: PAPSS1 (119854623), PAPSS2 (119859278).
* Se-Methyl-L-selenocysteine => Methaneselenol. Se-Methyl-L-selenocysteine + H2O <=> Pyruvate + Ammonia + Methaneselenol (R09366, EC 4.4.1.1, 4.4.1.13). Catalysed by kynurenine---oxoglutarate transaminase / cysteine-S-conjugate beta-lyase / glutamine---phenylpyruvate transaminase: KYAT1 (119844188), KYAT3 (119860261); cystathionine gamma-lyase: CTH (119859691).
* Se-Methyl-L-selenocysteine => Methylselenopyruvate. Se-Methyl-L-selenocysteine + 4-Methylthio-2-oxobutanoic acid <=> Methylselenopyruvate + L-Methionine (R09373, EC 2.6.1.-). Catalysed by kynurenine---oxoglutarate transaminase / cysteine-S-conjugate beta-lyase / glutamine---phenylpyruvate transaminase: KYAT1, KYAT3.
* L-Selenocystathionine => Selenohomocysteine. L-Selenocystathionine + H2O <=> Selenohomocysteine + Ammonia + Pyruvate (R04941, EC 4.4.1.13). Catalysed by kynurenine---oxoglutarate transaminase / cysteine-S-conjugate beta-lyase / glutamine---phenylpyruvate transaminase: KYAT1, KYAT3.
* Selenohomocysteine => L-Selenomethionine. Selenohomocysteine + 5-Methyltetrahydropteroyltri-L-glutamate <=> L-Selenomethionine + Tetrahydropteroyltri-L-glutamate (R09365, EC 2.1.1.13). Catalysed by 5-methyltetrahydrofolate--homocysteine methyltransferase: MTR (119853353).
* L-Selenomethionine => Methaneselenol. L-Selenomethionine + H2O <=> Methaneselenol + Ammonia + 2-Oxobutanoate (R04770, EC 4.4.1.1). Catalysed by cystathionine gamma-lyase: CTH.
* L-Selenomethionine => Selenomethionyl-tRNA(Met). ATP + L-Selenomethionine + tRNA(Met) <=> AMP + Diphosphate + Selenomethionyl-tRNA(Met) (R04773, EC 6.1.1.10). Catalysed by methionyl-tRNA synthetase: MARS2 (119861207).
* Selenite => Hydrogen selenide. Hydrogen selenide + 3 NADP+ + 3 H2O <=> Selenite + 3 NADPH + 5 H+ (R03596, EC 1.8.1.9). Catalysed by thioredoxin reductase (NADPH): TXNRD1 (119841418), TXNRD2 (119843545), TXNRD3 (119858418).
* L-Seryl-tRNA(Sec) => O-Phosphoseryl-tRNA(Sec). L-Seryl-tRNA(Sec) + ATP <=> O-Phosphoseryl-tRNA(Sec) + ADP (R08223, EC 2.7.1.164). Catalysed by O-phosphoseryl-tRNA(Sec) kinase: PSTK (119859508).
* Methylselenic acid => Methaneselenol. 2 NADPH + 2 H+ + Methylselenic acid <=> 2 NADP+ + 2 H2O + Methaneselenol (R09372, EC 1.8.1.9). Catalysed by thioredoxin reductase (NADPH): TXNRD1, TXNRD2, TXNRD3.
